Organism: Dioscorea dumetorum
Source: MapMan bin assignment (PLAZA 5.0)

Genes assigned to this bin (2):
- DDU826G0021
- DDU479G0047

MapMan bin: Clade-specific metabolism > Brassicaceae > glucosinolate biosynthesis > methylthioalkylmalate dehydrogenase (IPMDH)
Identifier: 30.1.1.4
Parent bin: Clade-specific metabolism > Brassicaceae > glucosinolate biosynthesis
